Organism: Dioscorea dumetorum
Source: MapMan bin assignment (PLAZA 5.0)

Large subunit epsilon (1):
DDU049G0548

Large subunit beta (2):
DDU556G0227, DDU789G0014

Medium subunit mu (2):
DDU226G0005, DDU272G0224

Small subunit sigma (1):
DDU314G0081

MapMan bin: Vesicle trafficking > post-Golgi trafficking > clathrin coated vesicle (CCV) machinery > AP-4 vacuole cargo adaptor complex
Identifier: 22.3.1.5
Parent bin: Vesicle trafficking > post-Golgi trafficking > clathrin coated vesicle (CCV) machinery
Child terms with annotated genes: Vesicle trafficking > post-Golgi trafficking > clathrin coated vesicle (CCV) machinery > AP-4 vacuole cargo adaptor complex > large subunit epsilon (AP4E) (1); Vesicle trafficking > post-Golgi trafficking > clathrin coated vesicle (CCV) machinery > AP-4 vacuole cargo adaptor complex > large subunit beta (AP4B) (2); Vesicle trafficking > post-Golgi trafficking > clathrin coated vesicle (CCV) machinery > AP-4 vacuole cargo adaptor complex > medium subunit mu (AP4M) (2); Vesicle trafficking > post-Golgi trafficking > clathrin coated vesicle (CCV) machinery > AP-4 vacuole cargo adaptor complex > small subunit sigma (AP4S) (1)
